Organism: Alteromonas genovensis. Proteins placed by automatic annotation (unreviewed entries).

Sub-pathway: IMP from 5-formamido-1-(5-phospho-D-ribosyl)imidazole-4-carboxamide
Step 1 of 1: IMP cyclohydrolase (EC 3.5.4.10); phosphoribosylaminoimidazolecarboxamide formyltransferase (EC 2.1.2.3). Genes: purH (GTQ48_07505, A0A6N9TFU9)
  IMP + H2O = 5-formamido-1-(5-phospho-D-ribosyl)imidazole-4-carboxamide [RHEA:18445]
  (6R)-10-formyltetrahydrofolate + 5-amino-1-(5-phospho-beta-D-ribosyl)imidazole-4-carboxamide = 5-formamido-1-(5-phospho-D-ribosyl)imidazole-4-carboxamide + (6S)-5,6,7,8-tetrahydrofolate [RHEA:22192]

Sub-pathway: N(1)-(5-phospho-D-ribosyl)glycinamide from 5-phospho-alpha-D-ribose 1-diphosphate
Step 1 of 2: amidophosphoribosyltransferase (EC 2.4.2.14). Genes: purF (GTQ48_11290, A0A6N9TFN4)
  5-phospho-beta-D-ribosylamine + L-glutamate + diphosphate = 5-phospho-alpha-D-ribose 1-diphosphate + L-glutamine + H2O [RHEA:14905]
Step 2 of 2: phosphoribosylamine--glycine ligase (EC 6.3.4.13). Genes: purD (GTQ48_07515, A0A6N9TDI6)
  5-phospho-beta-D-ribosylamine + glycine + ATP = N(1)-(5-phospho-beta-D-ribosyl)glycinamide + ADP + phosphate + H(+) [RHEA:17453]

Sub-pathway: N(2)-formyl-N(1)-(5-phospho-D-ribosyl)glycinamide from N(1)-(5-phospho-D-ribosyl)glycinamide (10-formyl THF route)
Step 1 of 1: phosphoribosylglycinamide formyltransferase 1 (EC 2.1.2.2). Genes: purN (GTQ48_09305, A0A6N9TI03)
  N(1)-(5-phospho-beta-D-ribosyl)glycinamide + (6R)-10-formyltetrahydrofolate = N(2)-formyl-N(1)-(5-phospho-beta-D-ribosyl)glycinamide + (6S)-5,6,7,8-tetrahydrofolate + H(+) [RHEA:15053]

Sub-pathway: 5-amino-1-(5-phospho-D-ribosyl)imidazole from N(2)-formyl-N(1)-(5-phospho-D-ribosyl)glycinamide
Step 1 of 2: phosphoribosylformylglycinamidine synthase (EC 6.3.5.3). Genes: purL (GTQ48_03700, A0A6N9TBF4)
  N(2)-formyl-N(1)-(5-phospho-beta-D-ribosyl)glycinamide + L-glutamine + ATP + H2O = 2-formamido-N(1)-(5-O-phospho-beta-D-ribosyl)acetamidine + L-glutamate + ADP + phosphate + H(+) [RHEA:17129]
Step 2 of 2: phosphoribosylformylglycinamidine cyclo-ligase (EC 6.3.3.1). Genes: purM (GTQ48_09300, A0A6N9TEH2)
  2-formamido-N(1)-(5-O-phospho-beta-D-ribosyl)acetamidine + ATP = 5-amino-1-(5-phospho-beta-D-ribosyl)imidazole + ADP + phosphate + H(+) [RHEA:23032]

Sub-pathway: 5-amino-1-(5-phospho-D-ribosyl)imidazole-4-carboxylate from 5-amino-1-(5-phospho-D-ribosyl)imidazole (N5-CAIR route)
Step 1 of 2: 5-(carboxyamino)imidazole ribonucleotide synthase (EC 6.3.4.18). Genes: purK (GTQ48_12320, A0A6N9TG65)
  5-amino-1-(5-phospho-beta-D-ribosyl)imidazole + hydrogencarbonate + ATP = 5-carboxyamino-1-(5-phospho-D-ribosyl)imidazole + ADP + phosphate + 2 H(+) [RHEA:19317]
Step 2 of 2: 5-(carboxyamino)imidazole ribonucleotide mutase (EC 5.4.99.18). Genes: purE (GTQ48_12325, A0A6N9TJM5)
  5-carboxyamino-1-(5-phospho-D-ribosyl)imidazole + H(+) = 5-amino-1-(5-phospho-D-ribosyl)imidazole-4-carboxylate [RHEA:13193]

Sub-pathway: 5-amino-1-(5-phospho-D-ribosyl)imidazole-4-carboxamide from 5-amino-1-(5-phospho-D-ribosyl)imidazole-4-carboxylate
Step 1 of 2: phosphoribosylaminoimidazolesuccinocarboxamide synthase (EC 6.3.2.6). Genes: purC (GTQ48_09235, A0A6N9TEY2)
  5-amino-1-(5-phospho-D-ribosyl)imidazole-4-carboxylate + L-aspartate + ATP = (2S)-2-[5-amino-1-(5-phospho-beta-D-ribosyl)imidazole-4-carboxamido]succinate + ADP + phosphate + 2 H(+) [RHEA:22628]
Step 2 of 2: adenylosuccinate lyase (EC 4.3.2.2). Genes: purB (GTQ48_13125, A0A6N9TP78)
  N(6)-(1,2-dicarboxyethyl)-AMP = fumarate + AMP [RHEA:16853]
  (2S)-2-[5-amino-1-(5-phospho-beta-D-ribosyl)imidazole-4-carboxamido]succinate = 5-amino-1-(5-phospho-beta-D-ribosyl)imidazole-4-carboxamide + fumarate [RHEA:23920]

Sub-pathway: formate from 10-formyl-5,6,7,8-tetrahydrofolate
Step 1 of 1: formyltetrahydrofolate deformylase (EC 3.5.1.10). Genes: purU (GTQ48_12805, A0A6N9TKI7)
  (6R)-10-formyltetrahydrofolate + H2O = (6S)-5,6,7,8-tetrahydrofolate + formate + H(+) [RHEA:19833]

Pathway: IMP biosynthesis via de novo pathway (purine metabolism) in Alteromonas genovensis.
